Organism: Manihot esculenta
Source: MapMan bin assignment (MapMan store resource 540)

Genes assigned to this bin (2):
- LOC110613555 (serine/threonine protein phosphatase 2A 55 kDa regulatory subunit B)
- LOC110626413 (serine/threonine protein phosphatase 2A 55 kDa regulatory subunit B)

MapMan bin: Protein modification > phosphorylation > protein serine/threonine phosphatase superfamily > PPP Fe-Zn-dependent phosphatase families > PP2A-class  phosphatase complexes > regulatory component B
Identifier: 18.4.25.1.2.2
Parent bin: Protein modification > phosphorylation > protein serine/threonine phosphatase superfamily > PPP Fe-Zn-dependent phosphatase families > PP2A-class  phosphatase complexes
